RNA processing > RNA 3'-end polyadenylation
Cyanidioschyzon merolae, MapMan bin assignment (Mercator4 X4, Ensembl Plants 39)

Identifier: 16.2
Parent bin: RNA processing
Child terms with annotated genes: RNA processing > RNA 3'-end polyadenylation > poly(A) RNA polymerase (1); RNA processing > RNA 3'-end polyadenylation > Cleavage and Polyadenylation Specificity Factor (CPSF) complex (6); RNA processing > RNA 3'-end polyadenylation > Cleavage Stimulatory Factor (CstF) complex (1); RNA processing > RNA 3'-end polyadenylation > Cleavage Factor II (CF-IIm) complex (1)

RNA processing > RNA 3'-end polyadenylation > poly(A) RNA polymerase (1):
CYME_CMQ424C

RNA processing > RNA 3'-end polyadenylation > Cleavage and Polyadenylation Specificity Factor (CPSF) complex (6):
CYME_CMK082C, CYME_CMF174C, CYME_CMQ077C, CYME_CMH020C, CYME_CMQ221C, CYME_CMQ079C

RNA processing > RNA 3'-end polyadenylation > Cleavage Stimulatory Factor (CstF) complex (1):
CMS420C

RNA processing > RNA 3'-end polyadenylation > Cleavage Factor II (CF-IIm) complex (1):
CYME_CMO312C
